Organism: Phyllostachys edulis
Source: MapMan bin assignment (PLAZA 5.0)

Component (4):
PH02Gene26574, PH02Gene21861, PH02Gene04406, PH02Gene10613

Component (2):
PH02Gene06587, PH02Gene45300

MapMan bin: Cytoskeleton organisation > plastid movement > WEB1-PMI2 actin filament reorganisation complex
Identifier: 20.5.7
Parent bin: Cytoskeleton organisation > plastid movement
Child terms with annotated genes: Cytoskeleton organisation > plastid movement > WEB1-PMI2 actin filament reorganisation complex > component WEB1 (4); Cytoskeleton organisation > plastid movement > WEB1-PMI2 actin filament reorganisation complex > component PMI2 (2)
